Gut microbiome atlas model msp_0526: phytyl diphosphate biosynthesis
Organism: unclassified Clostridiales 4 (metagenomic species pangenome msp_0526)
3 reactions.
The model file names no subsystems; reactions are grouped by the subsystem or pathway that their identifiers have in BiGG, VMH, KEGG or MetaCyc, so a group may be only a fragment of its pathway.

1. dihydrogeranylgeranyl-diphosphate:NADP+ oxidoreductase, EC 1.3.1.-
   NADPH + H+ + Geranylgeranyl diphosphate => NADP + Dihydrogeranylgeranyl diphosphate  (cytosol)

2. tetrahydrogeranylgeranyl-diphosphate:NADP+ oxidoreductase, EC 1.3.1.-
   NADPH + H+ + Dihydrogeranylgeranyl diphosphate <=> NADP + Tetrahydrogeranylgeranyl diphosphate  (cytosol)

3. phytyl-diphosphate:NADP+ oxidoreductase, EC 1.3.1.-
   NADPH + H+ + Tetrahydrogeranylgeranyl diphosphate <=> NADP + Phytyl diphosphate  (cytosol)